One subsystem of 16bestgem Desmarestia herbacea MALE, a genome-scale metabolic model of Desmarestia herbacea: 12 reactions and 70 genes.

reaction | equation | compartment | EC | gene rule | PMID
2-Phospho-D-glycerate hydro-lyase | 2-phospho-D-glycerate <-> phosphoenolpyruvate + H2O | cytosol | - | (D_herbacea_M_contig44_10886_1) or (D_herbacea_M_contig217_5759_1) or (D_herbacea_M_contig129_1887_1) or (D_herbacea_M_contig258_6879_1) | -
phosphoenolpyruvate carboxykinase | oxaloacetate + GTP <-> CO2 + phosphoenolpyruvate + GDP | cytosol | - | (D_herbacea_M_contig58_12977_1) or (D_herbacea_M_contig250_6740_1) or (D_herbacea_M_contig36_9363_1) | -
1,6-Diphosphofructose aldolase | β-D-fructofuranose 1,6-bisphosphate <-> D-glyceraldehyde 3-phosphate + glycerone phosphate | cytosol | - | (D_herbacea_M_contig36_9353_1) or (D_herbacea_M_contig5_11808_1) or (D_herbacea_M_contig344_9082_1) or (D_herbacea_M_contig269_7258_1) or (D_herbacea_M_contig55_12667_1) or (D_herbacea_M_contig26_7004_1) or (D_herbacea_M_contig44_10919_1) or (D_herbacea_M_contig3_8034_1) or (D_herbacea_M_contig117_1361_1) or (D_herbacea_M_contig88_15546_1 and D_herbacea_M_contig344_9082_1) or (D_herbacea_M_contig44_10919_1 and D_herbacea_M_contig55_12667_1) or (D_herbacea_M_contig31_8394_1) or (D_herbacea_M_contig8_14944_1) | -
D-Glyceraldehyde-3-phosphate ketol-isomerase | D-glyceraldehyde 3-phosphate <-> glycerone phosphate | cytosol | - | (D_herbacea_M_contig162_3496_1) or (D_herbacea_M_contig38_9726_1) or (D_herbacea_M_contig172_3921_1) or (D_herbacea_M_contig182_4310_1) or (D_herbacea_M_contig162_3496_1 and D_herbacea_M_contig182_4310_1) or (D_herbacea_M_contig268_7239_1) | -
D-Glyceraldehyde-3-phosphate:NAD+ oxidoreductase(phosphorylating) | D-glyceraldehyde 3-phosphate + phosphate + NAD+ <-> H+ + 3-phospho-D-glyceroyl phosphate + NADH | cytosol | - | (D_herbacea_M_contig333_8919_1) or (D_herbacea_M_contig38_9726_1) or (D_herbacea_M_contig167_3670_1) or (D_herbacea_M_contig157_3166_1) or (D_herbacea_M_contig195_4680_1) or (D_herbacea_M_contig172_3921_1) | -
ATP:3-phospho-D-glycerate 1-phosphotransferase | 3-phospho-D-glycerate + ATP <-> 3-phospho-D-glyceroyl phosphate + ADP | cytosol | - | (D_herbacea_M_contig6_13335_1) or (D_herbacea_M_contig268_7239_1) or (D_herbacea_M_contig54_12467_1) or (D_herbacea_M_contig216_5733_1) or (D_herbacea_M_contig137_2265_1) or (D_herbacea_M_contig423_10670_1) or (D_herbacea_M_contig4_10080_1) or (D_herbacea_M_contig59_13127_1) or (D_herbacea_M_contig423_10670_1 and D_herbacea_M_contig54_12467_1) or (D_herbacea_M_contig273_7439_1 and D_herbacea_M_contig268_7239_1) | -
D-fructose 1,6-diphosphatase | β-D-fructofuranose 1,6-bisphosphate + H2O -> β-D-fructofuranose 6-phosphate + phosphate | cytosol | - | (D_herbacea_M_contig148_2759_1) or (D_herbacea_M_contig32_8573_1) or (D_herbacea_M_contig282_7688_1) or (D_herbacea_M_contig780_14838_1) or (D_herbacea_M_contig104_608_1) or (D_herbacea_M_contig392_9994_1) or (D_herbacea_M_contig282_7688_1 and D_herbacea_M_contig104_608_1) or (D_herbacea_M_contig49_11656_1) | -
beta-D-Glucose 6-phosphate ketol-isomerase | α-D-glucose 6-phosphate <-> β-D-fructofuranose 6-phosphate | cytosol | - | (D_herbacea_M_contig42_10609_1) or (D_herbacea_M_contig355_9269_1) or (D_herbacea_M_contig58_13035_1) or (D_herbacea_M_contig42_10609_1 and D_herbacea_M_contig355_9269_1) or (D_herbacea_M_contig51_12095_1) | -
(S)-malate:NAD+ oxidoreductase | (S)-malate + NAD+ <-> oxaloacetate + NADH + H+ | cytosol | - | (D_herbacea_M_contig125_1730_1) or (D_herbacea_M_contig84_15319_1) or (D_herbacea_M_contig452_11111_1) or (D_herbacea_M_contig452_11111_1 and D_herbacea_M_contig84_15319_1) or (D_herbacea_M_contig405_10352_1) or (D_herbacea_M_contig82_15181_1) or (D_herbacea_M_contig594_13166_1) | -
Pyruvate:carbon-dioxide ligase (ADP-forming) | pyruvate + hydrogencarbonate + ATP -> H+ + oxaloacetate + ADP + phosphate | cytosol | - | (D_herbacea_M_contig114_1206_1) or (D_herbacea_M_contig322_8665_1) or (D_herbacea_M_contig69_14006_1) | -
2-Phospho-D-glycerate 2,3-phosphomutase | 2-phospho-D-glycerate <-> 3-phospho-D-glycerate | cytosol | - | (D_herbacea_M_contig125_1741_1) or (D_herbacea_M_contig39_9895_1) or (D_herbacea_M_contig1_45_1) or (D_herbacea_M_contig71_14339_1) or (D_herbacea_M_contig114_1230_1) or (D_herbacea_M_contig42_10582_1) or (D_herbacea_M_contig125_1721_1) or (D_herbacea_M_contig40_10259_1) or (D_herbacea_M_contig61_13448_1 and D_herbacea_M_contig214_5676_1) or (D_herbacea_M_contig61_13448_1) or (D_herbacea_M_contig41_10411_1) | -
glucose-6-phosphatase | D-glucopyranose 6-phosphate + H2O -> D-glucopyranose + phosphate | cytosol | - | (D_herbacea_M_contig413_10525_1) or (D_herbacea_M_contig504_12026_1) or (D_herbacea_M_contig263_7093_1) | -

Genes: D_herbacea_M_contig44_10886_1, D_herbacea_M_contig217_5759_1, D_herbacea_M_contig129_1887_1, D_herbacea_M_contig258_6879_1, D_herbacea_M_contig58_12977_1, D_herbacea_M_contig250_6740_1, D_herbacea_M_contig36_9363_1, D_herbacea_M_contig36_9353_1, D_herbacea_M_contig5_11808_1, D_herbacea_M_contig344_9082_1, D_herbacea_M_contig269_7258_1, D_herbacea_M_contig55_12667_1, D_herbacea_M_contig26_7004_1, D_herbacea_M_contig44_10919_1, D_herbacea_M_contig3_8034_1, D_herbacea_M_contig117_1361_1, D_herbacea_M_contig88_15546_1, D_herbacea_M_contig31_8394_1, D_herbacea_M_contig8_14944_1, D_herbacea_M_contig148_2759_1, D_herbacea_M_contig32_8573_1, D_herbacea_M_contig282_7688_1, D_herbacea_M_contig780_14838_1, D_herbacea_M_contig104_608_1, D_herbacea_M_contig392_9994_1, D_herbacea_M_contig49_11656_1, D_herbacea_M_contig333_8919_1, D_herbacea_M_contig38_9726_1, D_herbacea_M_contig167_3670_1, D_herbacea_M_contig157_3166_1, D_herbacea_M_contig195_4680_1, D_herbacea_M_contig172_3921_1, D_herbacea_M_contig125_1730_1, D_herbacea_M_contig84_15319_1, D_herbacea_M_contig452_11111_1, D_herbacea_M_contig405_10352_1, D_herbacea_M_contig82_15181_1, D_herbacea_M_contig594_13166_1, D_herbacea_M_contig42_10609_1, D_herbacea_M_contig355_9269_1, D_herbacea_M_contig58_13035_1, D_herbacea_M_contig51_12095_1, D_herbacea_M_contig6_13335_1, D_herbacea_M_contig268_7239_1, D_herbacea_M_contig54_12467_1, D_herbacea_M_contig216_5733_1, D_herbacea_M_contig137_2265_1, D_herbacea_M_contig423_10670_1, D_herbacea_M_contig4_10080_1, D_herbacea_M_contig59_13127_1, D_herbacea_M_contig273_7439_1, D_herbacea_M_contig114_1206_1, D_herbacea_M_contig322_8665_1, D_herbacea_M_contig69_14006_1, D_herbacea_M_contig125_1741_1, D_herbacea_M_contig39_9895_1, D_herbacea_M_contig1_45_1, D_herbacea_M_contig71_14339_1, D_herbacea_M_contig114_1230_1, D_herbacea_M_contig42_10582_1, D_herbacea_M_contig125_1721_1, D_herbacea_M_contig40_10259_1, D_herbacea_M_contig61_13448_1, D_herbacea_M_contig214_5676_1, D_herbacea_M_contig41_10411_1, D_herbacea_M_contig413_10525_1, D_herbacea_M_contig504_12026_1, D_herbacea_M_contig263_7093_1, D_herbacea_M_contig162_3496_1, D_herbacea_M_contig182_4310_1

Subsystem: gluconeogenesis III